Organism: Zoysia japonica ssp. nagirizaki
Source: MapMan bin assignment (PLAZA 5.0)

Genes assigned to this bin (1):
- Zjn_sc00023.1.g00720.1.sm.mkhc

MapMan bin: RNA biosynthesis > DNA-dependent RNA polymerase (Pol) complexes > Pol IV catalytic components > subunit 1
Identifier: 15.1.4.1
Parent bin: RNA biosynthesis > DNA-dependent RNA polymerase (Pol) complexes > Pol IV catalytic components
